MapMan bin: Vesicle trafficking > endocytic trafficking > Retromer-mediated protein recycling > BLOC-1 regulatory complex
Species: Utricularia gibba
Database: MapMan bin assignment (PLAZA 5.0)
Identifier: 22.4.2.4
Parent bin: Vesicle trafficking > endocytic trafficking > Retromer-mediated protein recycling
Child terms with annotated genes: Vesicle trafficking > endocytic trafficking > Retromer-mediated protein recycling > BLOC-1 regulatory complex > component BLOS1 (1); Vesicle trafficking > endocytic trafficking > Retromer-mediated protein recycling > BLOC-1 regulatory complex > component BLOS2 (1)

Vesicle trafficking > endocytic trafficking > Retromer-mediated protein recycling > BLOC-1 regulatory complex > component BLOS1 (1):
unitig_22.g5204

Vesicle trafficking > endocytic trafficking > Retromer-mediated protein recycling > BLOC-1 regulatory complex > component BLOS2 (1):
unitig_32.g10759
